Fatty acid beta-oxidation in Clavibacter michiganensis subsp. michiganensis

Class: Lipid metabolism. Proteins placed by automatic annotation (unreviewed entries).

Member: 3-hydroxyacyl-CoA dehydrogenase (EC 1.1.1.35). Genes: fadB (CMMCAS07_12800, A0A251XIL8)
  a (3S)-3-hydroxyacyl-CoA + NAD(+) = a 3-oxoacyl-CoA + NADH + H(+) [RHEA:22432]
